Organism: Pseudomonas helleri. Proteins placed by automatic annotation (unreviewed entries).

Member: chorismate lyase (EC 4.1.3.40). Genes: ubiC (GHO30_06080, A0A6A7ZBD2)
  chorismate = 4-hydroxybenzoate + pyruvate [RHEA:16505]
Member: 4-hydroxybenzoate polyprenyltransferase (EC 2.5.1.39). Genes: ubiA (GHO30_06075, A0A0J6I4X2)
  all-trans-octaprenyl diphosphate + 4-hydroxybenzoate = 4-hydroxy-3-(all-trans-octaprenyl)benzoate + diphosphate [RHEA:27782]
Member: 2-methoxy-6-polyprenyl-1,4-benzoquinol methylase (EC 2.1.1.201); demethylmenaquinone methyltransferase (EC 2.1.1.163). Genes: ubiE (GHO30_23040, A0A0J6LAX5)
  a 2-methoxy-6-(all-trans-polyprenyl)benzene-1,4-diol + S-adenosyl-L-methionine = a 5-methoxy-2-methyl-3-(all-trans-polyprenyl)benzene-1,4-diol + S-adenosyl-L-homocysteine + H(+) [RHEA:28286]
  a 2-demethylmenaquinol + S-adenosyl-L-methionine = a menaquinol + S-adenosyl-L-homocysteine + H(+) [RHEA:42640]
Member: 4-hydroxy-3-polyprenylbenzoate decarboxylase (EC 4.1.1.98). Genes: ubiD (GHO30_14515, A0A6A7Z8J3)
  a 4-hydroxy-3-(all-trans-polyprenyl)benzoate + H(+) = a 2-(all-trans-polyprenyl)phenol + CO2 [RHEA:41680]
Member: 3-demethylubiquinol 3-O-methyltransferase (EC 2.1.1.64); 2-polyprenyl-6-hydroxyphenol methylase (EC 2.1.1.222). Genes: ubiG (GHO30_14440, A0A0J6I5A9)
  a 3-demethylubiquinol + S-adenosyl-L-methionine = a ubiquinol + S-adenosyl-L-homocysteine + H(+) [RHEA:44380]
  a 3-(all-trans-polyprenyl)benzene-1,2-diol + S-adenosyl-L-methionine = a 2-methoxy-6-(all-trans-polyprenyl)phenol + S-adenosyl-L-homocysteine + H(+) [RHEA:31411]
Member: 3-demethoxyubiquinol 3-hydroxylase (EC 1.14.99.60). Genes: coq7 (GHO30_04995, A0A0J6JB52)
  a 5-methoxy-2-methyl-3-(all-trans-polyprenyl)benzene-1,4-diol + AH2 + O2 = a 3-demethylubiquinol + A + H2O [RHEA:50908]
Other members. Genes: ubiB (GHO30_23030, A0A0J6IGT3), ubiK (GHO30_27625, A0A7X1WVE5), ubiH (GHO30_17150, A0A7X1WXA7), ubiJ (GHO30_23035, A0A7X2BV30), GHO30_17145 (A0A7X2CIW4)

Pathway: ubiquinone biosynthesis (cofactor biosynthesis) in Pseudomonas helleri.
